GMP biosynthesis in Amnibacterium flavum

Class: Purine metabolism. Proteins placed by automatic annotation (unreviewed entries).

Sub-pathway: GMP from XMP (L-Gln route)
Step 1 of 1: GMP synthase (glutamine-hydrolyzing) (EC 6.3.5.2). Genes: guaA (DDQ50_00435, A0A2V1HUL4)
  XMP + L-glutamine + ATP + H2O = GMP + L-glutamate + AMP + diphosphate + 2 H(+) [RHEA:11680]
